Organism: Chryseobacterium luteum. Proteins placed by automatic annotation (unreviewed entries).

Sub-pathway: phenylpyruvate from prephenate
Step 1 of 1: prephenate dehydratase (EC 4.2.1.51); chorismate mutase (EC 5.4.99.5). Genes: IX38_15605 (A0A085ZBV7)
  prephenate + H(+) = 3-phenylpyruvate + CO2 + H2O [RHEA:21648]
  chorismate = prephenate [RHEA:13897]

Pathway: L-phenylalanine biosynthesis (amino-acid biosynthesis) in Chryseobacterium luteum.
